EMBL GEMs Oceanisphaera profunda SM1222: Transport, Outer Membrane Porin
Organism: Oceanisphaera profunda SM1222
154 reactions and 6 genes.
The model file names no subsystems; reactions are grouped by the subsystem or pathway that their identifiers have in BiGG, VMH, KEGG or MetaCyc, so a group may be only a fragment of its pathway.

1. Meso-2,6-Diaminoheptanedioate transport via diffusion (extracellular to periplasm)
   Meso-2,6-Diaminoheptanedioate [extracellular space] <=> Meso-2,6-Diaminoheptanedioate [periplasm]
   Genes: WP_087034494.1

2. 3 hydroxyphenylacetic acid transport via diffusion extracellular to periplasm
   3 Hydroxyphenylacetic acid [extracellular space] <=> 3 Hydroxyphenylacetic acid [periplasm]
   Genes: WP_087034494.1 or WP_087035956.1

3. LalaDgluMdap (tripeptide) transport via diffusion (extracellular to periplasm)
   L-alanine-D-glutamate-meso-2,6-diaminoheptanedioate [extracellular space] <=> L-alanine-D-glutamate-meso-2,6-diaminoheptanedioate [periplasm]
   Genes: WP_087034494.1

4. 4-hydroxyphenylacetaldehyde transport via diffusion (extracellular to periplasm)
   4-Hydroxyphenylacetaldehyde [extracellular space] <=> 4-Hydroxyphenylacetaldehyde [periplasm]
   Genes: WP_087034494.1

5. LalaDgluMdapDala (pentapeptide) transport via diffusion (extracellular to periplasm)
   L-alanine-D-glutamate-meso-2,6-diaminoheptanedioate-D-alanine [extracellular space] <=> L-alanine-D-glutamate-meso-2,6-diaminoheptanedioate-D-alanine [periplasm]
   Genes: WP_087034494.1

6. 4-aminobutyrate transport via diffusion (extracellular to periplasm)
   4-Aminobutanoate [extracellular space] <=> 4-Aminobutanoate [periplasm]
   Genes: WP_087034494.1

7. Acetaldehyde transport via diffusion (extracellular to periplasm)
   Acetaldehyde [extracellular space] <=> Acetaldehyde [periplasm]
   Genes: WP_087034494.1

8. O-Acetyl-L-serine transport via diffusion (extracellular to periplasm)
   O-Acetyl-L-serine [extracellular space] <=> O-Acetyl-L-serine [periplasm]
   Genes: WP_087034494.1

9. Acetate transport via diffusion (extracellular to periplasm)
   Acetate [extracellular space] <=> Acetate [periplasm]
   Genes: WP_087034391.1 or WP_087034494.1 or WP_087035839.1

10. Adenine transport via diffusion (extracellular to periplasm)
   Adenine [extracellular space] <=> Adenine [periplasm]
   Genes: WP_087034494.1

11. Agmatine transport via diffusion (extracellular to periplasm)
   Agmatine [extracellular space] <=> Agmatine [periplasm]
   Genes: WP_087034494.1

12. D-alanyl-D-alanine (DalaDala) transport via diffusion (extracellular to periplasm)
   D-Alanyl-D-alanine [extracellular space] <=> D-Alanyl-D-alanine [periplasm]
   Genes: WP_087034494.1

13. L-alanine transport via diffusion (extracellular to periplasm)
   L-Alanine [extracellular space] <=> L-Alanine [periplasm]
   Genes: WP_087034494.1

14. Allantoin transport via diffusion (extracellular to periplasm)
   Allantoin [extracellular space] <=> Allantoin [periplasm]
   Genes: WP_087034494.1

15. GlcNAc-anhMurNAc transport via diffusion (extracellular to periplasm)
   N-Acetyl-D-glucosamine(anhydrous)N-Acetylmuramic acid [extracellular space] <=> N-Acetyl-D-glucosamine(anhydrous)N-Acetylmuramic acid [periplasm]
   Genes: WP_087034494.1

16. L-arabinose transport via diffusion (extracellular to periplasm)
   L-Arabinose [extracellular space] <=> L-Arabinose [periplasm]
   Genes: WP_087034494.1

17. L-arginine transport via diffusion (extracellular to periplasm)
   L-Arginine [extracellular space] <=> L-Arginine [periplasm]
   Genes: WP_087034494.1

18. L-asparagine transport via diffusion (extracellular to periplasm)
   L-Asparagine [extracellular space] <=> L-Asparagine [periplasm]
   Genes: WP_087034494.1

19. Arsenite transport via diffusion (extracellular to periplasm)
   Arsenite [extracellular space] <=> Arsenite [periplasm]
   Genes: WP_087034494.1

20. L-aspartate transport via diffusion (extracellular to periplasm)
   L-Aspartate [extracellular space] <=> L-Aspartate [periplasm]
   Genes: WP_087034494.1

21. Butyrate transport via diffusion (extracellular to periplasm)
   Butyrate (n-C4:0) [extracellular space] <=> Butyrate (n-C4:0) [periplasm]
   Genes: WP_087034391.1 or WP_087034494.1 or WP_087035839.1

22. Calcium (Ca+2) transport via diffusion (extracellular to periplasm), EC 3.6.3.8
   Calcium [extracellular space] <=> Calcium [periplasm]
   Genes: WP_087034391.1 or WP_087034494.1 or WP_087035839.1

23. Cadmium (Cd+2) transport via diffusion (extracellular to periplasm)
   Cadmium [extracellular space] <=> Cadmium [periplasm]
   Genes: WP_087034391.1 or WP_087034494.1 or WP_087035839.1

24. L-Cysteinylglycine transport via diffusion (extracellular to periplasm)
   Cys-Gly [extracellular space] <=> Cys-Gly [periplasm]
   Genes: WP_087034494.1

25. Choline transport via diffusion (extracellular to periplasm)
   Choline [extracellular space] <=> Choline [periplasm]
   Genes: WP_087034494.1

26. Chitobiose transport via diffusion (extracellular to periplasm)
   N,N'-diacetylchitobiose [extracellular space] <=> N,N'-diacetylchitobiose [periplasm]
   Genes: WP_087034494.1

27. Cellobiose transport transport via diffusion extracellular to periplasm
   Cellobiose [extracellular space] <=> Cellobiose [periplasm]
   Genes: WP_087034494.1 or WP_087035956.1

28. Cellobiose transport via permease
   Cellobiose [periplasm] => Cellobiose [cytosol]

29. Chloride (Cl-1) transport via diffusion (extracellular to periplasm)
   Chloride [extracellular space] <=> Chloride [periplasm]
   Genes: WP_087034391.1 or WP_087034494.1 or WP_087035839.1

30. Chloramphenicol transport via diffusion (extracellular to periplasm)
   Chloramphenicol [extracellular space] <=> Chloramphenicol [periplasm]
   Genes: WP_087034494.1

31. CO2 transport via diffusion (extracellular to periplasm)
   CO2 [extracellular space] <=> CO2 [periplasm]
   Genes: WP_087034391.1 or WP_087034494.1 or WP_087035839.1

32. Cobalt (Co+2) transport via diffusion (extracellular to periplasm)
   Co2+ [extracellular space] <=> Co2+ [periplasm]
   Genes: WP_087034391.1 or WP_087034494.1 or WP_087035839.1

33. Copper (Cu+2) transport via diffusion (extracellular to periplasm)
   Cu2+ [extracellular space] <=> Cu2+ [periplasm]
   Genes: WP_087034391.1 or WP_087034494.1 or WP_087035839.1

34. Copper (Cu+1) transport via diffusion (extracellular to periplasm)
   Cu+ [extracellular space] <=> Cu+ [periplasm]
   Genes: WP_087034391.1 or WP_087034494.1 or WP_087035839.1

35. Cyanide transport via diffusion (extracellular to periplasm)
   Hydrogen cyanide [extracellular space] <=> Hydrogen cyanide [periplasm]
   Genes: WP_087034494.1

36. Cyanate transport via diffusion (extracellular to periplasm)
   Cyanate [extracellular space] <=> Cyanate [periplasm]
   Genes: WP_087034494.1

37. L-cysteine transport via diffusion (extracellular to periplasm)
   L-Cysteine [extracellular space] <=> L-Cysteine [periplasm]
   Genes: WP_087034494.1

38. Cytidine transport via diffusion (extracellular to periplasm)
   Cytidine [extracellular space] <=> Cytidine [periplasm]
   Genes: WP_087034494.1

39. D-Alanine transport via diffusion (extracellular to periplasm)
   D-Alanine [extracellular space] <=> D-Alanine [periplasm]
   Genes: WP_087034494.1

40. 1,5-Diaminopentane transport via diffusion (extracellular to periplasm)
   1,5-Diaminopentane [extracellular space] <=> 1,5-Diaminopentane [periplasm]
   Genes: WP_087034494.1

41. D-arabinose transport via diffusion (extracellular to periplasm)
   D Arabinose [extracellular space] <=> D Arabinose [periplasm]
   Genes: WP_087034494.1 or WP_087035956.1

42. Decanoate transport via diffusion (extracellular to periplasm)
   Decanoate (n-C10:0) [extracellular space] <=> Decanoate (n-C10:0) [periplasm]
   Genes: WP_087034494.1

43. Dimethyl sulfoxide transport via diffusion (extracellular to periplasm)
   Dimethyl sulfoxide [extracellular space] <=> Dimethyl sulfoxide [periplasm]
   Genes: WP_087034494.1

44. Dimethyl sulfide transport via diffusion (extracellular to periplasm)
   Dimethyl sulfide [extracellular space] <=> Dimethyl sulfide [periplasm]
   Genes: WP_087034494.1

45. Doxorubicin transport via diffusion (extracellular to periplasm)
   Doxorubicin [extracellular space] <=> Doxorubicin [periplasm]
   Genes: WP_087034494.1

46. Ethanol transport via diffusion (extracellular to periplasm)
   Ethanol [extracellular space] <=> Ethanol [periplasm]
   Genes: WP_087034391.1 or WP_087034494.1 or WP_087035839.1

47. Formaldehyde transport via diffusion (extracellular to periplasm)
   Formaldehyde [extracellular space] <=> Formaldehyde [periplasm]
   Genes: WP_087034494.1

48. Iron (II) transport via diffusion (extracellular to periplasm)
   Fe2+ [extracellular space] <=> Fe2+ [periplasm]
   Genes: WP_087034391.1 or WP_087034494.1 or WP_087035839.1

49. Iron (III) transport via diffusion (extracellular to periplasm)
   Fe3+ [extracellular space] <=> Fe3+ [periplasm]
   Genes: WP_087034391.1 or WP_087034494.1 or WP_087035839.1

50. Formamide transport via diffusion extracellular to periplasm
   Formamide [extracellular space] <=> Formamide [periplasm]
   Genes: WP_087034494.1

51. Formate transport via diffusion (extracellular to periplasm)
   Formate [extracellular space] <=> Formate [periplasm]
   Genes: WP_087034391.1 or WP_087034494.1 or WP_087035839.1

52. D-fructose transport via diffusion (extracellular to periplasm)
   D-Fructose [extracellular space] <=> D-Fructose [periplasm]
   Genes: WP_087034494.1

53. Fumarate transport via diffusion (extracellular to periplasm)
   Fumarate [extracellular space] <=> Fumarate [periplasm]
   Genes: WP_087034494.1

54. Fusidic acid transport via diffusion (extracellular to periplasm)
   Fusidic acid [extracellular space] <=> Fusidic acid [periplasm]
   Genes: WP_087034494.1

55. D-glucose 1-phosphate transport via diffusion
   D-Glucose 1-phosphate [extracellular space] <=> D-Glucose 1-phosphate [periplasm]
   Genes: WP_087034494.1

56. Glycero-3-phosphocholine transport via diffusion (extracellular to periplasm)
   Sn-Glycero-3-phosphocholine [extracellular space] <=> Sn-Glycero-3-phosphocholine [periplasm]
   Genes: WP_087034494.1

57. Glycero-3-phosphoethanolamine transport via diffusion (extracellular to periplasm)
   Sn-Glycero-3-phosphoethanolamine [extracellular space] <=> Sn-Glycero-3-phosphoethanolamine [periplasm]
   Genes: WP_087034494.1

58. Glycerophoglycerol transport via diffusion (extracellular to periplasm)
   Glycerophosphoglycerol [extracellular space] <=> Glycerophosphoglycerol [periplasm]
   Genes: WP_087034494.1

59. Glycero-3-phospho-1-inositol transport via diffusion (extracellular to periplasm)
   Sn-Glycero-3-phospho-1-inositol [extracellular space] <=> Sn-Glycero-3-phospho-1-inositol [periplasm]
   Genes: WP_087034494.1

60. Glycerophosphserine transport via diffusion (extracellular to periplasm)
   Glycerophosphoserine [extracellular space] <=> Glycerophosphoserine [periplasm]
   Genes: WP_087034494.1

61. Beta D-galactose transport via diffusion (extracellular to periplasm)
   Beta D-Galactose [extracellular space] <=> Beta D-Galactose [periplasm]
   Genes: WP_087034494.1

62. D-galactose transport via diffusion (extracellular to periplasm)
   D-Galactose [extracellular space] <=> D-Galactose [periplasm]
   Genes: WP_087034494.1

63. Galactitol transport via diffusion (extracellular to periplasm)
   Galactitol [extracellular space] <=> Galactitol [periplasm]
   Genes: WP_087034494.1

64. D-gluconate transport via diffusion (extracellular to periplasm)
   D-Gluconate [extracellular space] <=> D-Gluconate [periplasm]
   Genes: WP_087034494.1

65. Glucose transport via diffusion (extracellular to periplasm)
   D-Glucose [extracellular space] <=> D-Glucose [periplasm]
   Genes: WP_087034494.1

66. D-glucuronat transport via diffusion (extracellular to periplasm)
   D-Glucuronate [extracellular space] <=> D-Glucuronate [periplasm]
   Genes: WP_087034391.1 or WP_087034494.1 or WP_087035839.1

67. L-glutamine transport via diffusion (extracellular to periplasm)
   L-Glutamine [extracellular space] <=> L-Glutamine [periplasm]
   Genes: WP_087034494.1

68. L-glutamate transport via diffusion (extracellular to periplasm)
   L-Glutamate [extracellular space] <=> L-Glutamate [periplasm]
   Genes: WP_087034494.1

69. Glycine betaine transport via diffusion (extracellular to periplasm)
   Glycine betaine [extracellular space] <=> Glycine betaine [periplasm]
   Genes: WP_087034494.1

70. Glycerol-2-phosphate transport via diffusion (extracellular to periplasm)
   Glycerol 2-phosphate [extracellular space] <=> Glycerol 2-phosphate [periplasm]
   Genes: WP_087034494.1

71. Glycerol-3-phosphate transport via diffusion (extracellular to periplasm)
   Glycerol 3-phosphate [extracellular space] <=> Glycerol 3-phosphate [periplasm]
   Genes: WP_087034494.1

72. Glycolate transport via diffusion (extracellular to periplasm)
   Glycolate [extracellular space] <=> Glycolate [periplasm]
   Genes: WP_087034494.1

73. Glycerol transport via diffusion (extracellular to periplasm)
   Glycerol [extracellular space] <=> Glycerol [periplasm]
   Genes: WP_087034391.1 or WP_087034494.1 or WP_087035839.1

74. Glycine transport via diffusion (extracellular to periplasm)
   Glycine [extracellular space] <=> Glycine [periplasm]
   Genes: WP_087034494.1

75. Glutathione transport via diffusion (extracellular to periplasm)
   Reduced glutathione [extracellular space] <=> Reduced glutathione [periplasm]
   Genes: WP_087034494.1

76. Hydrogen peroxide transport via diffusion (external)
   Hydrogen peroxide [extracellular space] <=> Hydrogen peroxide [periplasm]
   Genes: WP_087034494.1

77. H2O transport via diffusion (extracellular to periplasm)
   H2O [extracellular space] <=> H2O [periplasm]
   Genes: WP_087034391.1 or WP_087034494.1 or WP_087035839.1 or WP_087038235.1 (can also be spontaneous)

78. H2s transport via diffusion (extracellular to periplasm)
   Hydrogen sulfide [extracellular space] <=> Hydrogen sulfide [periplasm]
   Genes: WP_087034494.1

79. Hydrogen transport via diffusion (extracellular to periplasm)
   H2 [extracellular space] <=> H2 [periplasm]
   Genes: WP_087034391.1 or WP_087034494.1 or WP_087035839.1

80. Mercury (Hg+2) transport via diffusion (extracellular to periplasm)
   Hg2+ [extracellular space] <=> Hg2+ [periplasm]
   Genes: WP_087034494.1

81. L-histidine transport via diffusion (extracellular to periplasm)
   L-Histidine [extracellular space] <=> L-Histidine [periplasm]
   Genes: WP_087034494.1

82. L-homoserine transport via diffusion (extracellular to periplasm)
   L-Homoserine [extracellular space] <=> L-Homoserine [periplasm]
   Genes: WP_087034494.1

83. Proton transport via diffusion (extracellular to periplasm)
   H+ [extracellular space] <=> H+ [periplasm]
   Genes: WP_087034391.1 or WP_087034494.1 or WP_087035839.1

84. Hexanoate transport via diffusion (extracellular to periplasm)
   Hexanoate (n-C6:0) [extracellular space] <=> Hexanoate (n-C6:0) [periplasm]
   Genes: WP_087034494.1

85. Hypoxanthine transport via diffusion (extracellular to periplasm)
   Hypoxanthine [extracellular space] <=> Hypoxanthine [periplasm]
   Genes: WP_087034391.1 or WP_087034494.1 or WP_087035839.1

86. L-isoleucine transport via diffusion (extracellular to periplasm)
   L-Isoleucine [extracellular space] <=> L-Isoleucine [periplasm]
   Genes: WP_087034391.1 or WP_087034494.1 or WP_087035839.1

87. Indole transport via diffusion (extracellular to periplasm)
   Indole [extracellular space] <=> Indole [periplasm]
   Genes: WP_087034494.1

88. Inositol transport via diffusion (extracellular to periplasm)
   Myo-Inositol [extracellular space] <=> Myo-Inositol [periplasm]
   Genes: WP_087034494.1

89. Potassium transport via diffusion (extracellular to periplasm)
   Potassium [extracellular space] <=> Potassium [periplasm]
   Genes: WP_087034391.1 or WP_087034494.1 or WP_087035839.1

90. L-alanyl-L-glutamate transport via diffusion (extracellular to periplasm)
   L-alanine-L-glutamate [extracellular space] <=> L-alanine-L-glutamate [periplasm]
   Genes: WP_087034494.1

91. Lactose transport via diffusion (extracellular to periplasm)
   Lactose [extracellular space] <=> Lactose [periplasm]
   Genes: WP_087034494.1

92. L-leucine transport via diffusion (extracellular to periplasm)
   L-Leucine [extracellular space] <=> L-Leucine [periplasm]
   Genes: WP_087034391.1 or WP_087034494.1 or WP_087035839.1

93. L-lysine transport via diffusion (extracellular to periplasm)
   L-Lysine [extracellular space] <=> L-Lysine [periplasm]
   Genes: WP_087034391.1 or WP_087034494.1 or WP_087035839.1

94. D-Malate transport via diffusion (extracellular to periplasm)
   D-Malate [extracellular space] <=> D-Malate [periplasm]
   Genes: WP_087034494.1

95. Malate transport via diffusion (extracellular to periplasm)
   L-Malate [extracellular space] <=> L-Malate [periplasm]
   Genes: WP_087034494.1

96. Melibiose transport via diffusion (extracellular to periplasm)
   Melibiose [extracellular space] <=> Melibiose [periplasm]
   Genes: WP_087034494.1

97. Methanol transport via diffusion (extracellular to periplasm)
   Methanol [extracellular space] <=> Methanol [periplasm]
   Genes: WP_087034391.1 or WP_087034494.1 or WP_087035839.1

98. L-methionine transport via diffusion (extracellular to periplasm)
   L-Methionine [extracellular space] <=> L-Methionine [periplasm]
   Genes: WP_087034494.1

99. Magnesium (Mg+2) transport via diffusion (extracellular to periplasm)
   Magnesium [extracellular space] <=> Magnesium [periplasm]
   Genes: WP_087034391.1 or WP_087034494.1 or WP_087035839.1

100. Minocycline transport via diffusion (extracellular to periplasm)
   Minocycline [extracellular space] <=> Minocycline [periplasm]
   Genes: WP_087034494.1

101. Manganese (Mn+2) transport via diffusion (extracellular to periplasm)
   Mn2+ [extracellular space] <=> Mn2+ [periplasm]
   Genes: WP_087034391.1 or WP_087034494.1 or WP_087035839.1

102. Molybdate transport via diffusion (extracellular to periplasm)
   Molybdate [extracellular space] <=> Molybdate [periplasm]
   Genes: WP_087034391.1 or WP_087034494.1 or WP_087035839.1

103. Nitrious oxide transport via diffusion (extracellular to periplasm)
   Nitrous oxide [extracellular space] <=> Nitrous oxide [periplasm]
   Genes: WP_087034494.1

104. Nicotinic acid transport via diffusion (extracellular to periplasm)
   Nicotinate [extracellular space] <=> Nicotinate [periplasm]
   Genes: WP_087034494.1

105. Sodium transport via diffusion (extracellular to periplasm)
   Sodium [extracellular space] <=> Sodium [periplasm]
   Genes: WP_087034391.1 or WP_087034494.1 or WP_087035839.1

106. Ammonia transport via diffusion (extracellular to periplasm)
   Ammonium [extracellular space] <=> Ammonium [periplasm]
   Genes: WP_087034391.1 or WP_087034494.1 or WP_087035839.1 (can also be spontaneous)

107. Nickel transport via diffusion (extracellular to periplasm)
   Nickel [extracellular space] <=> Nickel [periplasm]
   Genes: WP_087034391.1 or WP_087034494.1 or WP_087035839.1

108. NMN transport via diffusion (extracellular to periplasm)
   NMN [extracellular space] <=> NMN [periplasm]
   Genes: WP_087034494.1

109. Nitrite transport via diffusion (extracellular to periplasm)
   Nitrite [extracellular space] <=> Nitrite [periplasm]
   Genes: WP_087034391.1 or WP_087034494.1 or WP_087035839.1

110. Nitrate transport via diffusion (extracellular to periplasm)
   Nitrate [extracellular space] <=> Nitrate [periplasm]
   Genes: WP_087034391.1 or WP_087034494.1 or WP_087035839.1

111. Nitric oxide transport via diffusion (extracellular to periplasm)
   Nitric oxide [extracellular space] <=> Nitric oxide [periplasm]
   Genes: WP_087034494.1

112. Oxygen transport via diffusion (extracellular to periplasm)
   O2 [extracellular space] <=> O2 [periplasm]
   Genes: WP_087034494.1

113. Octanoate transport via diffusion (extracellular to periplasm)
   Octanoate (n-C8:0) [extracellular space] <=> Octanoate (n-C8:0) [periplasm]
   Genes: WP_087034494.1

114. Ornithine transport via diffusion (extracellular to periplasm)
   Ornithine [extracellular space] <=> Ornithine [periplasm]
   Genes: WP_087034494.1

115. Phenethylacetaldehyde transport via diffusion (extracellular to periplasm)
   Phenylacetaldehyde [extracellular space] <=> Phenylacetaldehyde [periplasm]
   Genes: WP_087034494.1

116. Phosphate transport via diffusion (extracellular to periplasm)
   Phosphate [extracellular space] <=> Phosphate [periplasm]
   Genes: WP_087034391.1 or WP_087034494.1 or WP_087035839.1

117. Pantothenate transport via diffusion (extracellular to periplasm)
   (R)-Pantothenate [extracellular space] <=> (R)-Pantothenate [periplasm]
   Genes: WP_087034494.1

118. Propanal transport via diffusion (extracellular to periplasm)
   Propanal [extracellular space] <=> Propanal [periplasm]
   Genes: WP_087034494.1

119. Propionate transport via diffusion
   Propionate (n-C3:0) [extracellular space] <=> Propionate (n-C3:0) [periplasm]
   Genes: WP_087034391.1 or WP_087034494.1 or WP_087035839.1

120. L-Prolinylglycine transport via diffusion (extracellular to periplasm)
   L-Prolinylglycine [extracellular space] <=> L-Prolinylglycine [periplasm]
   Genes: WP_087034494.1

121. L-proline transport via diffusion (extracellular to periplasm)
   L-Proline [extracellular space] <=> L-Proline [periplasm]
   Genes: WP_087034494.1

122. Putrescine transport via diffusion (extracellular to periplasm)
   Putrescine [extracellular space] <=> Putrescine [periplasm]
   Genes: WP_087034494.1

123. Pyruvate transport via diffusion (extracellular to periplasm)
   Pyruvate [extracellular space] <=> Pyruvate [periplasm]
   Genes: WP_087034391.1 or WP_087034494.1 or WP_087035839.1

124. Quinate transport via diffusion (extracellular to periplasm)
   Quinate [extracellular space] <=> Quinate [periplasm]
   Genes: WP_087034494.1

125. Raffinose transport transport via diffusion extracellular to periplasm
   Raffinose [extracellular space] <=> Raffinose [periplasm]
   Genes: WP_087034494.1 or WP_087035956.1

126. Ribose transport via diffusion (extracellular to periplasm)
   D-Ribose [extracellular space] <=> D-Ribose [periplasm]
   Genes: WP_087034494.1

127. Salmochelin SX via diffusion extracellular to periplasm
   Salmochelin-SX [extracellular space] <=> Salmochelin-SX [periplasm]
   Genes: WP_087034494.1

128. L-serine transport via diffusion (extracellular to periplasm)
   L-Serine [extracellular space] <=> L-Serine [periplasm]
   Genes: WP_087034494.1

129. Sulfite transport via diffusion (extracellular to periplasm)
   Sulfite [extracellular space] <=> Sulfite [periplasm]
   Genes: WP_087034391.1 or WP_087034494.1 or WP_087035839.1

130. Sulfate transport via diffusion (extracellular to periplasm)
   Sulfate [extracellular space] <=> Sulfate [periplasm]
   Genes: WP_087034391.1 or WP_087034494.1 or WP_087035839.1

131. Spermidine transport via diffusion (extracellular to periplasm)
   Spermidine [extracellular space] <=> Spermidine [periplasm]
   Genes: WP_087034494.1

132. Succinate transport via diffusion (extracellular to periplasm)
   Succinate [extracellular space] <=> Succinate [periplasm]
   Genes: WP_087034494.1

133. Sucrose transport transport via diffusion (extracellular to periplasm)
   Sucrose [extracellular space] <=> Sucrose [periplasm]
   Genes: WP_087034494.1

134. D-tartrate transport via diffusion (extracellular to periplasm)
   D-tartrate [extracellular space] <=> D-tartrate [periplasm]
   Genes: WP_087034494.1

135. Thiocyanate transport via diffusion (extracellular to periplasm)
   Thiocyanate [extracellular space] <=> Thiocyanate [periplasm]
   Genes: WP_087034494.1

136. Tetrathionate transport via diffusion extracellular to periplasm
   Tetrathionate [extracellular space] <=> Tetrathionate [periplasm]
   Genes: WP_087034494.1

137. Thymidine transport via diffusion (extracellular to periplasm)
   Thymidine [extracellular space] <=> Thymidine [periplasm]
   Genes: WP_087034494.1

138. Thiamine transport via diffusion (extracellular to periplasm)
   Thiamin [extracellular space] <=> Thiamin [periplasm]
   Genes: WP_087034494.1

139. L-threonine transport via diffusion (extracellular to periplasm)
   L-Threonine [extracellular space] <=> L-Threonine [periplasm]
   Genes: WP_087034494.1

140. Trimethylamine N-oxide transport via diffusion (extracellular to periplasm)
   Trimethylamine N-oxide [extracellular space] <=> Trimethylamine N-oxide [periplasm]
   Genes: WP_087034494.1

141. Trimethylamine transport via diffusion (extracellular to periplasm)
   Trimethylamine [extracellular space] <=> Trimethylamine [periplasm]
   Genes: WP_087034494.1

142. Trehalose transport via diffusion (extracellular to periplasm)
   Trehalose [extracellular space] <=> Trehalose [periplasm]
   Genes: WP_087034494.1

143. L-tryptophan transport via diffusion (extracellular to periplasm)
   L-Tryptophan [extracellular space] <=> L-Tryptophan [periplasm]
   Genes: WP_087034494.1

144. Thiosulfate transport via diffusion (extracellular to periplasm)
   Thiosulfate [extracellular space] <=> Thiosulfate [periplasm]
   Genes: WP_087034391.1 or WP_087034494.1 or WP_087035839.1

145. Tetracycline transport via diffusion (extracellular to periplasm)
   Tetracycline [extracellular space] <=> Tetracycline [periplasm]
   Genes: WP_087034494.1

146. Tyramine transport via diffusion (extracellular to periplasm)
   Tyramine [extracellular space] <=> Tyramine [periplasm]
   Genes: WP_087034494.1

147. L-tyrosine transport via diffusion (extracellular to periplasm)
   L-Tyrosine [extracellular space] <=> L-Tyrosine [periplasm]
   Genes: WP_087034494.1

148. UDPglucose transport via diffusion (extracellular to periplasm)
   UDPglucose [extracellular space] <=> UDPglucose [periplasm]
   Genes: WP_087034494.1

149. UMP transport via diffusion (extracellular to periplasm)
   UMP [extracellular space] <=> UMP [periplasm]
   Genes: WP_087034494.1

150. Urea transport via diffusion (extracellular to periplasm)
   Urea [extracellular space] <=> Urea [periplasm]
   Genes: WP_087034494.1 or WP_087036021.1

151. L-valine transport via diffusion (extracellular to periplasm)
   L-Valine [extracellular space] <=> L-Valine [periplasm]
   Genes: WP_087034391.1 or WP_087034494.1 or WP_087035839.1

152. Xanthine transport via diffusion (extracellular to periplasm)
   Xanthine [extracellular space] <=> Xanthine [periplasm]
   Genes: WP_087034494.1

153. Xanthosine transport via diffusion (extracellular to periplasm)
   Xanthosine [extracellular space] <=> Xanthosine [periplasm]
   Genes: WP_087034494.1

154. Zinc (Zn+2) transport via diffusion (extracellular to periplasm)
   Zinc [extracellular space] <=> Zinc [periplasm]
   Genes: WP_087034391.1 or WP_087034494.1 or WP_087035839.1